Pathway: Lipoic acid metabolism - Chlamydia buteonis
KEGG pathway cbue00785
Organism: Chlamydia buteonis (Prokaryotes > Bacteria > Chlamydiota > Chlamydia)
Derived from the reference map by orthology, which does not show that the pathway is active here.
Class: Metabolism > Metabolism of cofactors and vitamins

## Pyruvate oxidation, pyruvate => acetyl-CoA (module M00307, complete in this genome)
1) Pyruvate + Thiamin diphosphate => 2-(alpha-Hydroxyethyl)thiamine diphosphate. Pyruvate + Thiamin diphosphate <=> 2-(alpha-Hydroxyethyl)thiamine diphosphate + CO2 (R00014, EC 1.2.4.1). Catalysed by pyruvate dehydrogenase E1 component subunit alpha: pdhA (HBN95_03115); pyruvate dehydrogenase E1 component subunit beta: HBN95_03120.
2) 2-(alpha-Hydroxyethyl)thiamine diphosphate + Enzyme N6-(lipoyl)lysine <=> [Dihydrolipoyllysine-residue acetyltransferase] S-acetyldihydrolipoyllysine + Thiamin diphosphate (R03270, EC 1.2.4.1). Catalysed by pyruvate dehydrogenase E1 component subunit alpha: pdhA; pyruvate dehydrogenase E1 component subunit beta: HBN95_03120.
3) [Dihydrolipoyllysine-residue acetyltransferase] S-acetyldihydrolipoyllysine => Acetyl-CoA + Enzyme N6-(dihydrolipoyl)lysine. Acetyl-CoA + Enzyme N6-(dihydrolipoyl)lysine <=> CoA + [Dihydrolipoyllysine-residue acetyltransferase] S-acetyldihydrolipoyllysine (R02569, EC 2.3.1.12). Catalysed by pyruvate dehydrogenase E2 component (dihydrolipoyllysine-residue acetyltransferase): HBN95_03125.
  Alternative to steps 1-3: Pyruvate => Acetyl-CoA. Pyruvate + CoA + NAD+ <=> Acetyl-CoA + CO2 + NADH + H+ (R00209, EC 1.2.1.104). Catalysed by pyruvate dehydrogenase E1 component subunit alpha: pdhA; pyruvate dehydrogenase E1 component subunit beta: HBN95_03120; dihydrolipoyl dehydrogenase: lpdA (HBN95_00880); pyruvate dehydrogenase E2 component (dihydrolipoyllysine-residue acetyltransferase): HBN95_03125.
4) Enzyme N6-(dihydrolipoyl)lysine <=> Enzyme N6-(lipoyl)lysine. Enzyme N6-(dihydrolipoyl)lysine + NAD+ <=> Enzyme N6-(lipoyl)lysine + NADH + H+ (R07618, EC 1.8.1.4). Catalysed by dihydrolipoyl dehydrogenase: lpdA.

## Lipoic acid biosynthesis, plants and bacteria, octanoyl-ACP => dihydrolipoyl-E2/H (module M00881, partly present)
1) Octanoyl-[acp] => [Lipoyl-carrier protein E2]-N6-octanoyl-L-lysine. Reaction R12427. No gene is listed for this step.
2) [Lipoyl-carrier protein E2]-N6-octanoyl-L-lysine => Enzyme N6-(dihydrolipoyl)lysine. [Lipoyl-carrier protein E2]-N6-octanoyl-L-lysine + [Fe-S] cluster scaffold protein carrying a [4Fe-4S]2+ cluster + 2 S-Adenosyl-L-methionine + 2 Reduced [2Fe-2S] ferredoxin + 8 H+ <=> Enzyme N6-(dihydrolipoyl)lysine + [Fe-S] cluster scaffold protein + 2 Hydrogen sulfide + 4 Fe2+ + 2 L-Methionine + 2 5'-Deoxyadenosine + 2 Oxidized [2Fe-2S] ferredoxin (R12423, EC 2.8.1.8). Catalysed by lipoyl synthase: lipA (HBN95_00875).
3) From the substrate of step 1: Octanoyl-[acp] => [Glycine cleavage system H]-N6-octanoyl-L-lysine. Reaction R12428. No gene is listed for this step.
4) [Glycine cleavage system H]-N6-octanoyl-L-lysine => Dihydrolipoylprotein. [Glycine cleavage system H]-N6-octanoyl-L-lysine + [Fe-S] cluster scaffold protein carrying a [4Fe-4S]2+ cluster + 2 S-Adenosyl-L-methionine + 2 Reduced [2Fe-2S] ferredoxin + 8 H+ <=> Dihydrolipoylprotein + [Fe-S] cluster scaffold protein + 2 Hydrogen sulfide + 4 Fe2+ + 2 L-Methionine + 2 5'-Deoxyadenosine + 2 Oxidized [2Fe-2S] ferredoxin (R12424, EC 2.8.1.8). Catalysed by lipoyl synthase: lipA.

## Further reactions
  Dihydrolipoylprotein <=> Lipoylprotein. Dihydrolipoylprotein + NAD+ <=> Lipoylprotein + NADH + H+ (R03815, EC 1.8.1.4). Catalysed by dihydrolipoyl dehydrogenase: lpdA.
  2-Oxoglutarate + Thiamin diphosphate => 3-Carboxy-1-hydroxypropyl-ThPP. 2-Oxoglutarate + Thiamin diphosphate <=> 3-Carboxy-1-hydroxypropyl-ThPP + CO2 (R00621, EC 1.2.4.2). Catalysed by 2-oxoglutarate dehydrogenase E1 component: HBN95_03410.
  3-Carboxy-1-hydroxypropyl-ThPP + Enzyme N6-(lipoyl)lysine <=> [Dihydrolipoyllysine-residue succinyltransferase] S-succinyldihydrolipoyllysine + Thiamin diphosphate (R03316, EC 1.2.4.2). Catalysed by 2-oxoglutarate dehydrogenase E1 component: HBN95_03410.
  Links Thiamin diphosphate + 3-Methyl-2-oxobutanoic acid and 2-Methyl-1-hydroxypropyl-ThPP. 3-Methyl-2-oxobutanoic acid + Thiamin diphosphate <=> 2-Methyl-1-hydroxypropyl-ThPP + CO2 (R07599, EC 1.2.4.4). Catalysed by 2-oxoisovalerate dehydrogenase E1 component: HBN95_03865.
  Links 2-Methyl-1-hydroxypropyl-ThPP + Enzyme N6-(lipoyl)lysine and Thiamin diphosphate + [Dihydrolipoyllysine-residue (2-methylpropanoyl)transferase] S-(2-methylpropanoyl)dihydrolipoyllysine. 2-Methyl-1-hydroxypropyl-ThPP + Enzyme N6-(lipoyl)lysine <=> [Dihydrolipoyllysine-residue (2-methylpropanoyl)transferase] S-(2-methylpropanoyl)dihydrolipoyllysine + Thiamin diphosphate (R07600, EC 1.2.4.4). Catalysed by 2-oxoisovalerate dehydrogenase E1 component: HBN95_03865.
  Links Thiamin diphosphate + 4-Methyl-2-oxopentanoate and 3-Methyl-1-hydroxybutyl-ThPP. 4-Methyl-2-oxopentanoate + Thiamin diphosphate <=> 3-Methyl-1-hydroxybutyl-ThPP + CO2 (R07601, EC 1.2.4.4). Catalysed by 2-oxoisovalerate dehydrogenase E1 component: HBN95_03865.
  Links 3-Methyl-1-hydroxybutyl-ThPP + Enzyme N6-(lipoyl)lysine and Thiamin diphosphate + [Dihydrolipoyllysine-residue (2-methylpropanoyl)transferase] S-(3-methylbutanoyl)dihydrolipoyllysine. 3-Methyl-1-hydroxybutyl-ThPP + Enzyme N6-(lipoyl)lysine <=> [Dihydrolipoyllysine-residue (2-methylpropanoyl)transferase] S-(3-methylbutanoyl)dihydrolipoyllysine + Thiamin diphosphate (R07602, EC 1.2.4.4). Catalysed by 2-oxoisovalerate dehydrogenase E1 component: HBN95_03865.
  Links Thiamin diphosphate + (S)-3-Methyl-2-oxopentanoic acid and 2-Methyl-1-hydroxybutyl-ThPP. (S)-3-Methyl-2-oxopentanoic acid + Thiamin diphosphate <=> 2-Methyl-1-hydroxybutyl-ThPP + CO2 (R07603, EC 1.2.4.4). Catalysed by 2-oxoisovalerate dehydrogenase E1 component: HBN95_03865.
  Links 2-Methyl-1-hydroxybutyl-ThPP + Enzyme N6-(lipoyl)lysine and Thiamin diphosphate + [Dihydrolipoyllysine-residue (2-methylpropanoyl)transferase] S-(2-methylbutanoyl)dihydrolipoyllysine. 2-Methyl-1-hydroxybutyl-ThPP + Enzyme N6-(lipoyl)lysine <=> [Dihydrolipoyllysine-residue (2-methylpropanoyl)transferase] S-(2-methylbutanoyl)dihydrolipoyllysine + Thiamin diphosphate (R07604, EC 1.2.4.4). Catalysed by 2-oxoisovalerate dehydrogenase E1 component: HBN95_03865.
  [Dihydrolipoyllysine-residue succinyltransferase] S-glutaryldihydrolipoyllysine => Enzyme N6-(dihydrolipoyl)lysine + Glutaryl-CoA. Glutaryl-CoA + Enzyme N6-(dihydrolipoyl)lysine <=> CoA + [Dihydrolipoyllysine-residue succinyltransferase] S-glutaryldihydrolipoyllysine (R02571, EC 2.3.1.61). Catalysed by 2-oxoglutarate dehydrogenase E2 component (dihydrolipoamide succinyltransferase): sucB (HBN95_03405), HBN95_04380.
  [Dihydrolipoyllysine-residue succinyltransferase] S-succinyldihydrolipoyllysine => Succinyl-CoA + Enzyme N6-(dihydrolipoyl)lysine. Succinyl-CoA + Enzyme N6-(dihydrolipoyl)lysine <=> CoA + [Dihydrolipoyllysine-residue succinyltransferase] S-succinyldihydrolipoyllysine (R02570, EC 2.3.1.61). Catalysed by 2-oxoglutarate dehydrogenase E2 component (dihydrolipoamide succinyltransferase): sucB, HBN95_04380.
  (R)-Lipoate => Lipoyl-AMP. ATP + (R)-Lipoate <=> Diphosphate + Lipoyl-AMP (R07770, EC 6.3.1.20). Catalysed by lipoate---protein ligase: HBN95_03725, HBN95_04895.
  Octanoic acid => [Lipoyl-carrier protein E2]-N6-octanoyl-L-lysine. ATP + Octanoic acid + Lipoyl-carrier protein E2 <=> [Lipoyl-carrier protein E2]-N6-octanoyl-L-lysine + AMP + Diphosphate (R12429, EC 6.3.1.20). Catalysed by lipoate---protein ligase: HBN95_03725, HBN95_04895.
  (R)-Lipoate => Lipoylprotein. ATP + (R)-Lipoate + Glycine cleavage system H <=> Lipoylprotein + AMP + Diphosphate (R12433, EC 6.3.1.20). Catalysed by lipoate---protein ligase: HBN95_03725, HBN95_04895.
  Dihydrolipoate => Dihydrolipoyl-AMP. ATP + Dihydrolipoate <=> Dihydrolipoyl-AMP + Diphosphate (R12434). Catalysed by lipoate---protein ligase: HBN95_03725, HBN95_04895.
  (R)-Lipoate => Enzyme N6-(lipoyl)lysine. ATP + (R)-Lipoate + Lipoyl-carrier protein E2 <=> Enzyme N6-(lipoyl)lysine + AMP + Diphosphate (R12449, EC 6.3.1.20). Catalysed by lipoate---protein ligase: HBN95_03725, HBN95_04895.

## Other genes on the map
  HBN95_03710: glycine cleavage protein H-like protein [K02437]

## Modules complete in this genome
  Pyruvate oxidation, pyruvate => acetyl-CoA (M00307)
